One subsystem of AGORA2 Loktanella vestfoldensis SMR4r, a genome-scale metabolic model of Loktanella vestfoldensis SMR4r, version 2.01: 3 reactions and 4 genes.
Reactions are grouped by the subsystem they have in other AGORA2 strains.

- 4-Aminobutanal + H2O + NAD+ → 4-Aminobutanoate + 2 H+ + NADH in the cytoplasm. Aminobutyraldehyde Dehydrogenase (EC 1.2.1.-, 1.2.1.19, 1.2.1.3), encoded by LOKVESSMR4R_RS02105 or LOKVESSMR4R_RS01725 or LOKVESSMR4R_RS18185 or LOKVESSMR4R_RS11395.
- 4-Aminobutanal + H2O + NADP+ ⇌ 4-Aminobutanoate + 2 H+ + NADPH in the cytoplasm. 4-Aminobutyraldehyde:nad[c]+ oxidoreductase (EC 1.2.1.3), encoded by LOKVESSMR4R_RS11395 or LOKVESSMR4R_RS01725 or LOKVESSMR4R_RS02105 or LOKVESSMR4R_RS18185.
- beta-Aminopropion aldehyde + H2O + NAD+ → beta-alanine + 2 H+ + NADH in the cytoplasm. Beta-Aminopropion Aldehyde:NAD+ Oxidoreductase, encoded by LOKVESSMR4R_RS11395 or LOKVESSMR4R_RS01725 or LOKVESSMR4R_RS02105 or LOKVESSMR4R_RS18185.

Subsystem: Beta-alanine metabolism